Organism: Lodderomyces elongisporus NRRL YB-4239. Proteins placed by automatic annotation (unreviewed entries).

Member: tRNA carboxymethyluridine synthase (EC 2.3.1.311). Genes: LELG_02819 (A5DZN2)
  uridine(34) in tRNA + acetyl-CoA + S-adenosyl-L-methionine + H2O = 5-(carboxymethyl)uridine(34) in tRNA + 5'-deoxyadenosine + L-methionine + CoA + 2 H(+) [RHEA:61020]
Other members. Genes: LELG_03522 (A5E1N5), LELG_04192 (A5E3K5), LELG_04246 (A5E3Q8), LELG_04460 (A5E4C1), LELG_04569 (A5E4N0)

Pathway: 5-methoxycarbonylmethyl-2-thiouridine-tRNA biosynthesis (trna modification) in Lodderomyces elongisporus NRRL YB-4239.
